# Valine, leucine and isoleucine biosynthesis - Photorhabdus laumondii subsp. laumondii TTO1
KEGG pathway plu00290
Organism: Photorhabdus laumondii subsp. laumondii TTO1 (Prokaryotes > Bacteria > Enterobacteria > Photorhabdus)
Derived from the reference map by orthology, which does not show that the pathway is active here.
Class: Metabolism > Amino acid metabolism

[Valine/isoleucine biosynthesis, pyruvate => valine / 2-oxobutanoate => isoleucine (module M00019, complete in this genome)]
Step 1: Pyruvate => (S)-2-Acetolactate. (S)-2-Acetolactate + CO2 <=> 2 Pyruvate (R00226, EC 2.2.1.6). Catalysed by acetolactate synthase I/II/III large subunit: ilvI (plu3666), ilvG (plu4685); acetolactate synthase I/III small subunit: ilvH (plu3665); acetolactate synthase II small subunit: ilvM (plu4684).
Step 2: (S)-2-Acetolactate <=> 3-Hydroxy-3-methyl-2-oxobutanoic acid (R05071, EC 1.1.1.86). Catalysed by ketol-acid reductoisomerase: ilvC (plu4668).
Step 3: 3-Hydroxy-3-methyl-2-oxobutanoic acid <=> (R)-2,3-Dihydroxy-3-methylbutanoate. (R)-2,3-Dihydroxy-3-methylbutanoate + NADP+ <=> 3-Hydroxy-3-methyl-2-oxobutanoic acid + NADPH + H+ (R04440, EC 1.1.1.86). Catalysed by ketol-acid reductoisomerase: ilvC.
- Alternative to steps 2-3: (S)-2-Acetolactate => (R)-2,3-Dihydroxy-3-methylbutanoate. (R)-2,3-Dihydroxy-3-methylbutanoate + NADP+ <=> (S)-2-Acetolactate + NADPH + H+ (R04439, EC 1.1.1.86). Catalysed by ketol-acid reductoisomerase: ilvC.
Step 4: (R)-2,3-Dihydroxy-3-methylbutanoate => 3-Methyl-2-oxobutanoic acid. (R)-2,3-Dihydroxy-3-methylbutanoate <=> 3-Methyl-2-oxobutanoic acid + H2O (R04441, EC 4.2.1.9). Catalysed by dihydroxy-acid dehydratase: ilvD (plu4682).
Step 5: 3-Methyl-2-oxobutanoic acid => L-Valine. L-Valine + 2-Oxoglutarate <=> 3-Methyl-2-oxobutanoic acid + L-Glutamate (R01214, EC 2.6.1.42). Catalysed by branched-chain amino acid aminotransferase: ilvE (plu4683), unnamed protein product (plu3042), unnamed protein product (plu1438).
Step 6: New starting compound: 2-Oxobutanoate => (S)-2-Aceto-2-hydroxybutanoate. Pyruvate + 2-Oxobutanoate <=> (S)-2-Aceto-2-hydroxybutanoate + CO2 (R08648, EC 2.2.1.6). Catalysed by acetolactate synthase I/II/III large subunit: ilvI, ilvG; acetolactate synthase I/III small subunit: ilvH; acetolactate synthase II small subunit: ilvM.
Step 7: (S)-2-Aceto-2-hydroxybutanoate <=> (R)-3-Hydroxy-3-methyl-2-oxopentanoate (R05069, EC 1.1.1.86). Catalysed by ketol-acid reductoisomerase: ilvC.
Step 8: (R)-3-Hydroxy-3-methyl-2-oxopentanoate <=> (R)-2,3-Dihydroxy-3-methylpentanoate. (R)-2,3-Dihydroxy-3-methylpentanoate + NADP+ <=> (R)-3-Hydroxy-3-methyl-2-oxopentanoate + NADPH + H+ (R05068, EC 1.1.1.86). Catalysed by ketol-acid reductoisomerase: ilvC.
Step 9: (R)-2,3-Dihydroxy-3-methylpentanoate => (S)-3-Methyl-2-oxopentanoic acid. (R)-2,3-Dihydroxy-3-methylpentanoate <=> (S)-3-Methyl-2-oxopentanoic acid + H2O (R05070, EC 4.2.1.9). Catalysed by dihydroxy-acid dehydratase: ilvD.
Step 10: (S)-3-Methyl-2-oxopentanoic acid => L-Isoleucine. L-Isoleucine + 2-Oxoglutarate <=> (S)-3-Methyl-2-oxopentanoic acid + L-Glutamate (R02199, EC 2.6.1.42). Catalysed by branched-chain amino acid aminotransferase: ilvE, unnamed protein product.

[Leucine biosynthesis, 2-oxoisovalerate => 2-oxoisocaproate (module M00432, complete in this genome)]
Step 1: 3-Methyl-2-oxobutanoic acid + Acetyl-CoA => alpha-Isopropylmalate. alpha-Isopropylmalate + CoA <=> Acetyl-CoA + 3-Methyl-2-oxobutanoic acid + H2O (R01213, EC 2.3.3.13). Catalysed by 2-isopropylmalate synthase: leuA (plu3673).
Step 2: alpha-Isopropylmalate <=> (2R,3S)-3-Isopropylmalate. alpha-Isopropylmalate <=> 2-Isopropylmaleate + H2O (R03968, EC 4.2.1.33). Catalysed by 3-isopropylmalate/(R)-2-methylmalate dehydratase large subunit: leuC (plu3675), unnamed protein product (plu1869); 3-isopropylmalate/(R)-2-methylmalate dehydratase small subunit: leuD (plu3676), unnamed protein product (plu1870). Then: (2R,3S)-3-Isopropylmalate <=> 2-Isopropylmaleate + H2O (R04001, EC 4.2.1.33). Catalysed by 3-isopropylmalate/(R)-2-methylmalate dehydratase large subunit: leuC, unnamed protein product; 3-isopropylmalate/(R)-2-methylmalate dehydratase small subunit: leuD, unnamed protein product.
Step 3: (2R,3S)-3-Isopropylmalate => 4-Methyl-2-oxopentanoate. (2R,3S)-3-Isopropylmalate + NAD+ <=> (2S)-2-Isopropyl-3-oxosuccinate + NADH + H+ (R04426, EC 1.1.1.85). Catalysed by 3-isopropylmalate dehydrogenase: leuB (plu3674). Then: 4-Methyl-2-oxopentanoate + CO2 <=> (2S)-2-Isopropyl-3-oxosuccinate (R01652). Non-enzymatic.

[Isoleucine biosynthesis, pyruvate => 2-oxobutanoate (module M00535, partly present)]
Step 1: Pyruvate => (R)-2-Methylmalate. Reaction R07399. No gene is listed for this step.
Step 2: (R)-2-Methylmalate => 2-Methylmaleate. (R)-2-Methylmalate <=> 2-Methylmaleate + H2O (R03896, EC 4.2.1.35). Catalysed by 3-isopropylmalate/(R)-2-methylmalate dehydratase large subunit: leuC, unnamed protein product; 3-isopropylmalate/(R)-2-methylmalate dehydratase small subunit: leuD, unnamed protein product.
Step 3: 2-Methylmaleate => D-erythro-3-Methylmalate. 2-Methylmaleate + H2O <=> D-erythro-3-Methylmalate (R03898, EC 4.2.1.35). Catalysed by 3-isopropylmalate/(R)-2-methylmalate dehydratase large subunit: leuC, unnamed protein product; 3-isopropylmalate/(R)-2-methylmalate dehydratase small subunit: leuD, unnamed protein product.
Step 4: D-erythro-3-Methylmalate => 2-Oxobutanoate. 2-Oxobutanoate + CO2 + NADH + H+ <=> D-erythro-3-Methylmalate + NAD+ (R00994, EC 1.1.1.85). Catalysed by 3-isopropylmalate dehydrogenase: leuB.

[Further reactions]
- L-Threonine => 2-Oxobutanoate. L-Threonine <=> 2-Oxobutanoate + Ammonia (R00996, EC 4.3.1.19). Catalysed by threonine dehydratase: ilvA (plu4681).
- 3-Methyl-2-oxobutanoic acid <=> L-Valine. L-Valine + Pyruvate <=> 3-Methyl-2-oxobutanoic acid + L-Alanine (R01215, EC 2.6.1.66). Catalysed by valine--pyruvate aminotransferase: avtA (plu0291); alanine-synthesizing transaminase: unnamed protein product (plu3091).
- L-Leucine <=> 4-Methyl-2-oxopentanoate. L-Leucine + 2-Oxoglutarate <=> 4-Methyl-2-oxopentanoate + L-Glutamate (R01090, EC 2.6.1.42). Catalysed by branched-chain amino acid aminotransferase: ilvE, unnamed protein product.

[Modules complete in this genome]
- Valine/isoleucine biosynthesis, pyruvate => valine / 2-oxobutanoate => isoleucine (M00019)
- Isoleucine biosynthesis, threonine => 2-oxobutanoate => isoleucine (M00570)
- Leucine biosynthesis, 2-oxoisovalerate => 2-oxoisocaproate (M00432)
